TRAV13-1: predicted functional interactions
Reactome functional interaction network. Organism: Homo sapiens.

- TRAV13-1 has a predicted functional interaction (classifier score) with CD3E (0.90), CD3G (0.89), CD6 (0.89), CD8A (0.91), CRTAM (0.93), CTLA4 (0.90), ITK (0.90), SH2D1A (0.90), SIT1 (0.90), SLAMF1 (0.89), SLAMF6 (0.94), THEMIS (0.92), TLR8 (0.89), TRAC (0.93), TRAT1 (0.92), TRAV1-2 (0.93), TRAV12-1 (0.96), TRAV12-2 (0.96), TRAV12-3 (0.93), TRAV13-2 (0.95), TRAV14DV4 (0.91), TRAV16 (0.89), TRAV17 (0.93), TRAV19 (0.90), TRAV2 (0.95), TRAV20 (0.88), TRAV21 (0.91), TRAV26-1 (0.91), TRAV29DV5 (0.92), TRAV3 (0.96), TRAV4 (0.93), TRAV5 (0.92), TRAV6 (0.91), TRAV8-1 (0.89), TRAV8-2 (0.95), TRAV8-3 (0.95), TRAV8-4 (0.96), TRAV8-6 (0.94), TRAV9-2 (0.94), TRBC1 (0.94), TRBC2 (0.92), TRBV10-3 (0.91), TRBV11-2 (0.93), TRBV18 (0.91), TRBV19 (0.97), TRBV2 (0.95), TRBV20-1 (0.96), TRBV27 (0.91), TRBV28 (0.96), TRBV29-1 (0.96), TRBV3-1 (0.96), TRBV30 (0.91), TRBV4-1 (0.93), TRBV4-2 (0.94), TRBV5-1 (0.97), TRBV5-4 (0.88), TRBV5-6 (0.91), TRBV6-1 (0.93), TRBV6-5 (0.92), TRBV6-6 (0.91), TRBV7-6 (0.91), TRBV7-9 (0.94), TRBV9 (0.96).